Chlorocyclohexane and chlorobenzene degradation in Sordaria macrospora (strain ATCC MYA-333 / DSM 997 / K(L3346) / K-hell)
Subsystem of Path2Models BMID000000141434, a genome-scale metabolic model of Sordaria macrospora (strain ATCC MYA-333 / DSM 997 / K(L3346) / K-hell). It holds 4 reactions and 5 genes.
The model assigns no subsystems; reactions are grouped by the KEGG pathway of their KEGG reaction, so a group may be only a fragment of its pathway. Arrows are two-way because the pipeline did not curate directions.

1. Chloroacetic acid halidohydrolase (MNXR9912_i), EC 3.8.1.10, 3.8.1.2, 3.8.1.3, 3.8.1.9
   H(+) + glycolate + Cl(-) <-> chloroacetate + H2O  (intracellular)
   Genes: SMAC_03106

2. 4-carboxymethylenebut-2-en-4-olide lactonohydrolase (MNXR60296_i), EC 3.1.1.45
   H2O + 2,5-dichloro-trans-dienelactone <-> H(+) + 2,5-dichloro-4-oxohex-2-enedioate(2-)  (intracellular)
   Genes: SMAC_07279 or SMAC_08901

3. catechol:oxygen 1,2-oxidoreductase (MNXR60295_i), EC 1.13.11.1
   H(+) + 2,3,5-trichloro-cis,cis-muconate(2-) <-> dioxygen + 3,4,6-trichlorocatechol  (intracellular)
   Genes: SMAC_00141 or SMAC_00655

4. R05511 (MNXR16163_i), EC 3.1.1.45
   H2O + cis-2-chloro-4-carboxylatomethylenebut-2-en-1,4-olide <-> H(+) + 2-chloromaleylacetate  (intracellular)
   Genes: SMAC_07279 or SMAC_08901

Genes: SMAC_03106, SMAC_07279, SMAC_08901, SMAC_00141, SMAC_00655